A KEGG organism pathway
Organism: Enterocloster bolteae (Prokaryotes > Bacteria > Clostridia > Enterocloster)
Genes are placed on KEGG's reference pathway by orthology. The organism may not use every step.

Reaction sequence 1:
(1) Uracil <=> 5,6-Dihydrouracil. 5,6-Dihydrouracil + NAD+ <=> Uracil + NADH + H+ (R00977, EC 1.3.1.1). Catalysed by dihydropyrimidine dehydrogenase (NAD+) subunit PreA: CGC65_19590.
(2) 5,6-Dihydrouracil <=> 3-Ureidopropionate. 5,6-Dihydrouracil + H2O <=> 3-Ureidopropionate (R02269, EC 3.5.2.2). Catalysed by dihydropyrimidinase: hydA (CGC65_18560), hydA (CGC65_19630), hydA (CGC65_20565).
(3) 3-Ureidopropionate <=> beta-Alanine. 3-Ureidopropionate + H2O <=> beta-Alanine + CO2 + Ammonia (R00905, EC 3.5.1.6). Catalysed by beta-ureidopropionase / N-carbamoyl-L-amino-acid hydrolase: CGC65_05370, CGC65_17040.
(4) New starting compound: Thymine => (R)-5,6-Dihydrothymine. (R)-5,6-Dihydrothymine + NAD+ <=> Thymine + NADH + H+ (R11026, EC 1.3.1.1). Catalysed by dihydropyrimidine dehydrogenase (NAD+) subunit PreA: CGC65_19590.
(5) (R)-5,6-Dihydrothymine => (R)-3-Ureidoisobutyrate. (R)-5,6-Dihydrothymine + H2O <=> (R)-3-Ureidoisobutyrate (R03055, EC 3.5.2.2). Catalysed by dihydropyrimidinase: hydA.
(6) (R)-3-Ureidoisobutyrate => (R)-3-Amino-2-methylpropanoate. (R)-3-Ureidoisobutyrate + H2O <=> (R)-3-Amino-2-methylpropanoate + CO2 + Ammonia (R04666, EC 3.5.1.6). Catalysed by beta-ureidopropionase / N-carbamoyl-L-amino-acid hydrolase: CGC65_05370, CGC65_17040.

Further reactions:
* 3-Aminopropanal => beta-Alanine. 3-Aminopropanal + NAD+ + H2O <=> beta-Alanine + NADH + H+ (R00904, EC 1.2.1.3). Catalysed by aldehyde dehydrogenase (NAD+): CGC65_02880.
* 4-Aminobutyraldehyde => 4-Aminobutanoate. 4-Aminobutyraldehyde + NAD+ + H2O <=> 4-Aminobutanoate + NADH + H+ (R02549, EC 1.2.1.3). Catalysed by aldehyde dehydrogenase (NAD+): CGC65_02880.

This pathway is beta-Alanine metabolism - Enterocloster bolteae.
KEGG pathway cbol00410
Class: Metabolism > Metabolism of other amino acids
